# Chloroalkane and chloroalkene degradation - Roseomonas marmotae
KEGG pathway rmt00625
Organism: Roseomonas marmotae (Prokaryotes > Bacteria > Alphaproteobacteria > Roseomonas)
Derived from the reference map by orthology, which does not show that the pathway is active here.
Only part of this genome's gene assignments is listed here.
Class: Metabolism > Xenobiotics biodegradation and metabolism

Reactions
- Chloroacetaldehyde => Chloroacetic acid. Chloroacetaldehyde + NAD+ + H2O <=> Chloroacetic acid + NADH + H+ (R05286, EC 1.2.1.3). Catalysed by aldehyde dehydrogenase (NAD+): IAI58_10050.
- Chloroacetic acid => Glycolate. Chloroacetic acid + H2O <=> Glycolate + Hydrochloric acid (R05287, EC 3.8.1.2, 3.8.1.3). Catalysed by 2-haloacid dehalogenase: IAI58_18765; haloacetate dehalogenase: IAI58_09710.
- trans-3-Chloro-2-propene-1-ol => trans-3-Chloroallyl aldehyde. trans-3-Chloro-2-propene-1-ol + NAD+ <=> trans-3-Chloroallyl aldehyde + NADH + H+ (R05233, EC 1.1.1.1). Catalysed by S-(hydroxymethyl)glutathione dehydrogenase / alcohol dehydrogenase: IAI58_19625; alcohol dehydrogenase, propanol-preferring: IAI58_02655.
- trans-3-Chloroallyl aldehyde => trans-3-Chloroacrylic acid. trans-3-Chloroallyl aldehyde + H2O <=> trans-3-Chloroacrylic acid + 2 H+ (R05237, EC 1.2.1.3). Catalysed by aldehyde dehydrogenase (NAD+): IAI58_10050.
- cis-3-Chloro-2-propene-1-ol => cis-3-Chloroallyl aldehyde. cis-3-Chloro-2-propene-1-ol + NAD+ <=> cis-3-Chloroallyl aldehyde + NADH + H+ (R05234, EC 1.1.1.1). Catalysed by S-(hydroxymethyl)glutathione dehydrogenase / alcohol dehydrogenase: IAI58_19625; alcohol dehydrogenase, propanol-preferring: IAI58_02655.
- cis-3-Chloroallyl aldehyde => cis-3-Chloroacrylic acid. cis-3-Chloroallyl aldehyde + H2O <=> cis-3-Chloroacrylic acid + 2 H+ (R05238, EC 1.2.1.3). Catalysed by aldehyde dehydrogenase (NAD+): IAI58_10050.
